EMBL GEMs Clostridium acidisoli DSM 12555: Transport
Organism: Clostridium acidisoli DSM 12555
89 reactions and 97 genes.
The model file names no subsystems; reactions are grouped by the subsystem or pathway that their identifiers have in BiGG, VMH, KEGG or MetaCyc, so a group may be only a fragment of its pathway.

reaction | equation | compartment | EC | gene rule | PMID
2HXMPt6: 2  hydroxymethyl phenol transport inout via proton symport | H+ [extracellular space] + 2 Hydroxymethyl phenol [extracellular space] <-> H+ [cytosol] + 2 Hydroxymethyl phenol [cytosol] | several | - | - | -
2PGLYCt6: 2 Phosphoglycolate transport inout via proton symport | H+ [extracellular space] + 2-Phosphoglycolate [extracellular space] <-> 2-Phosphoglycolate [cytosol] + H+ [cytosol] | several | - | - | -
3AMPt6: 3  AMP transport inout via proton symport | 3'-AMP [extracellular space] + H+ [extracellular space] <-> H+ [cytosol] + 3'-AMP [cytosol] | several | - | - | -
3CMPt6: 3  CMP transport in via proton symport | 3'-cmp [extracellular space] + H+ [extracellular space] <-> H+ [cytosol] + 3'-cmp [cytosol] | several | - | - | -
3GMPt6: Guanosine 3  phsophate transport inout via proton symport | 3'-GMP [extracellular space] + H+ [extracellular space] <-> H+ [cytosol] + 3'-GMP [cytosol] | several | - | - | -
3UMPt6: 3  UMP transport in via proton symport | 3'-UMP [extracellular space] + H+ [extracellular space] <-> H+ [cytosol] + 3'-UMP [cytosol] | several | - | - | -
5MTRt2: 5 Methylthio D ribose transport inout via proton symport | 5-Methylthio-D-ribose [extracellular space] + H+ [extracellular space] <-> 5-Methylthio-D-ribose [cytosol] + H+ [cytosol] | several | - | - | -
ABTt_1: L arabinitol transport via passive diffusion | L Arabinitol [extracellular space] <-> L Arabinitol [cytosol] | several | - | - | -
ABZtex: 4 aminobenzoate extracellular to cytosol | 4-Aminobenzoate [extracellular space] <-> 4-Aminobenzoate [cytosol] | several | - | - | -
ARBabc: L-arabinose transport via ABC system | ATP [cytosol] + H2O [cytosol] + L-Arabinose [extracellular space] -> ADP [cytosol] + L-Arabinose [cytosol] + H+ [cytosol] + Phosphate [cytosol] | several | 3.6.3.17 | WP_084117661.1 | -
ARBt2r: L-arabinose transport via proton symport | L-Arabinose [extracellular space] + H+ [extracellular space] <-> L-Arabinose [cytosol] + H+ [cytosol] | several | - | WP_084115712.1 or WP_084116714.1 | -
ARBTpts: Arbutin transport via PEPPyr PTS | Phosphoenolpyruvate [cytosol] + Arbutin [extracellular space] -> Arbutin 6-phosphate [cytosol] + Pyruvate [cytosol] | several | - | WP_084115239.1 and WP_084116561.1 and WP_084117791.1 | -
CA2abc1: Calcium efflux  via ABC system | ATP [cytosol] + Calcium [cytosol] + H2O [cytosol] -> ADP [cytosol] + H+ [cytosol] + Phosphate [cytosol] + Calcium [extracellular space] | several | 3.6.3, 3.6.3.8 | WP_084113610.1 | -
CD2abc1: Cadmium transport out via ABC system | ATP [cytosol] + Cadmium [cytosol] + H2O [cytosol] -> ADP [cytosol] + H+ [cytosol] + Phosphate [cytosol] + Cadmium [extracellular space] | several | 3.6.3.46 | WP_084114074.1 | -
CD2t4: Cadminum transport out via antiport | Cadmium [cytosol] + H+ [extracellular space] + Potassium [extracellular space] -> H+ [cytosol] + Potassium [cytosol] + Cadmium [extracellular space] | several | - | WP_084116234.1 | -
CELLBpts_1: Cellobiose transport via PEP:Pyr PTS | Phosphoenolpyruvate [cytosol] + Cellobiose [extracellular space] -> Pyruvate [periplasm] + 6pgg c [cytosol] | several | - | WP_084116092.1 | -
CHLabc: Choline transport via ABC system | ATP [cytosol] + H2O [cytosol] + Choline [extracellular space] -> ADP [cytosol] + Choline [cytosol] + H+ [cytosol] + Phosphate [cytosol] | several | - | WP_084116799.1 and WP_084117297.1 | -
CITt12: Citrate transport in via Ni complex | Citrate [extracellular space] + H+ [extracellular space] + Nickel [extracellular space] -> Citrate [cytosol] + H+ [cytosol] + Nickel [cytosol] | several | - | - | -
COabc: Cobalt transport via ABC system | ATP [cytosol] + H2O [cytosol] + Co2+ [extracellular space] -> ADP [cytosol] + Co2+ [cytosol] + H+ [cytosol] + Phosphate [cytosol] | several | - | (WP_084115216.1 and WP_084115292.1) or (WP_084117615.1 and WP_084117616.1 and WP_084117617.1) | -
CSNt2: Cytosine transport in via proton symport | Cytosine [extracellular space] + H+ [extracellular space] -> Cytosine [cytosol] + H+ [cytosol] | several | - | WP_084117005.1 | -
Cut1: Copper export via ATPase | ATP [cytosol] + Cu2+ [cytosol] + H2O [cytosol] -> ADP [cytosol] + H+ [cytosol] + Phosphate [cytosol] + Cu2+ [extracellular space] | several | 3.6.3.4 | WP_084116401.1 | -
DACTt3: Diacetyl transport out via proton antiport | H+ [extracellular space] + Diacetyl [cytosol] -> H+ [cytosol] + Diacetyl [extracellular space] | several | - | - | -
DALAt2r: D-alanine transport via proton symport | D-Alanine [extracellular space] + H+ [extracellular space] <-> D-Alanine [cytosol] + H+ [cytosol] | several | - | WP_084115791.1 | -
DDCAt2pp: Dodecanoate transport via proton symport | Dodecanoate (n-C12:0) [periplasm] + H+ [periplasm] -> Dodecanoate (n-C12:0) [cytosol] + H+ [cytosol] | several | - | - | -
DEXTRINt2: Dextrin transport in via proton symport | H+ [extracellular space] + Dextrin [extracellular space] -> H+ [cytosol] + Dextrin [cytosol] | several | - | - | -
DIPEPabc15: Dipeptide transport via ABC system  cgly | ATP [cytosol] + H2O [cytosol] + Cys-Gly [extracellular space] -> ADP [cytosol] + Cys-Gly [cytosol] + H+ [cytosol] + Phosphate [cytosol] | several | - | WP_084114518.1 and WP_084114520.1 and WP_084114524.1 and WP_084114532.1 | -
DSERt2: D-serine transport via proton symport | H+ [extracellular space] + D-Serine [extracellular space] <-> H+ [cytosol] + D-Serine [cytosol] | several | - | WP_084115791.1 | -
ETHAt6: Ethanolamine transport inout via proton symport | Ethanolamine [extracellular space] + H+ [extracellular space] -> Ethanolamine [cytosol] + H+ [cytosol] | several | - | WP_084114963.1 or WP_084115126.1 | -
FE2abc: Iron (II) transport via ABC system | ATP [cytosol] + H2O [cytosol] + Fe2+ [extracellular space] -> ADP [cytosol] + Fe2+ [cytosol] + H+ [cytosol] + Phosphate [cytosol] | several | - | WP_084113606.1 or (WP_084113424.1 and WP_084113426.1) or (WP_084115581.1 and WP_084115583.1) | -
FE3abc: Iron (III) transport via ABC system | ATP [cytosol] + H2O [cytosol] + Fe3+ [extracellular space] -> ADP [cytosol] + Fe3+ [cytosol] + H+ [cytosol] + Phosphate [cytosol] | several | 3.6.3.30 | (WP_084114089.1 and WP_084117379.1 and WP_084117381.1) or (WP_084117379.1 and WP_084117380.1 and WP_084117381.1) or (WP_084117379.1 and WP_084117381.1 and WP_084117671.1) | -
FRUpts: D-fructose transport via PEP:Pyr PTS | Phosphoenolpyruvate [cytosol] + D-Fructose [extracellular space] -> D-Fructose 1-phosphate [cytosol] + Pyruvate [cytosol] | several | - | WP_084117079.1 or WP_084117794.1 or (WP_084116561.1 and WP_084117079.1 and WP_084117791.1) | -
FUMt2r: Fumarate reversible transport via symport | Fumarate [extracellular space] + H+ [extracellular space] <-> Fumarate [cytosol] + H+ [cytosol] | several | - | WP_084113736.1 | -
G1Pt6_2: Glucose 1 phosphate transport via phosphate antiport | 2 Phosphate [cytosol] + D-Glucose 1-phosphate [extracellular space] -> D-Glucose 1-phosphate [cytosol] + 2 Phosphate [extracellular space] | several | - | - | -
GALt2: D galactose transport in via proton symport | D-Galactose [extracellular space] + H+ [extracellular space] -> D-Galactose [cytosol] + H+ [cytosol] | several | - | WP_084116714.1 | -
GALTpts: Galactitol transport via PEP:Pyr PTS | Phosphoenolpyruvate [cytosol] + Galactitol [extracellular space] -> Galactitol 1-phosphate [cytosol] + Pyruvate [cytosol] | several | - | - | -
GLCNt2r: D-gluconate transport via proton symport, reversible | D-Gluconate [extracellular space] + H+ [extracellular space] <-> D-Gluconate [cytosol] + H+ [cytosol] | several | - | WP_084117082.1 | -
GLCpts: D-glucose transport via PEP:Pyr PTS | Phosphoenolpyruvate [cytosol] + D-Glucose [extracellular space] -> D-Glucose 6-phosphate [cytosol] + Pyruvate [cytosol] | several | - | WP_084114921.1 and WP_084115237.1 | -
GLCURt2r: D-glucuronate transport via proton symport, reversible | D-Glucuronate [extracellular space] + H+ [extracellular space] <-> D-Glucuronate [cytosol] + H+ [cytosol] | several | - | - | -
GLNabc: L-glutamine transport via ABC system | ATP [cytosol] + H2O [cytosol] + L-Glutamine [extracellular space] -> ADP [cytosol] + L-Glutamine [cytosol] + H+ [cytosol] + Phosphate [cytosol] | several | 3.6.3.21 | WP_084114763.1 and WP_084114764.1 and WP_084117271.1 | -
GLUabc: L-glutamate transport via ABC system | ATP [cytosol] + H2O [cytosol] + L-Glutamate [extracellular space] -> ADP [cytosol] + L-Glutamate [cytosol] + H+ [cytosol] + Phosphate [cytosol] | several | 3.6.3.21 | WP_084117438.1 and WP_084117439.1 | -
GLYBabc: Glycine betaine transport via ABC system | ATP [cytosol] + H2O [cytosol] + Glycine betaine [extracellular space] -> ADP [cytosol] + Glycine betaine [cytosol] + H+ [cytosol] + Phosphate [cytosol] | several | - | WP_084116799.1 and WP_084117297.1 | -
GLYBt2r: Glycine betaine transport via proton symport, reversible | Glycine betaine [extracellular space] + H+ [extracellular space] <-> Glycine betaine [cytosol] + H+ [cytosol] | several | - | - | -
GLYC3Pabc: Sn-Glycerol 3-phosphate transport via ABC system | ATP [cytosol] + H2O [cytosol] + Glycerol 3-phosphate [extracellular space] -> ADP [cytosol] + Glycerol 3-phosphate [cytosol] + H+ [cytosol] + Phosphate [cytosol] | several | 3.6.3.20 | WP_084117391.1 and WP_084117392.1 and WP_084117393.1 | -
HDCAt2pp: Hexadecanoate transport via proton symport | H+ [periplasm] + Hexadecanoate (n-C16:0) [periplasm] -> H+ [cytosol] + Hexadecanoate (n-C16:0) [cytosol] | several | - | WP_084117422.1 | -
HQNt6: Hydroquinone transport inout via proton symport | H+ [extracellular space] + Hydroquinone [extracellular space] <-> H+ [cytosol] + Hydroquinone [cytosol] | several | - | - | -
ID3ACALDt: Indoleacetaldehyde transport  extracellular | Indole 3 acetaldehyde [cytosol] <-> Indole 3 acetaldehyde [extracellular space] | several | - | - | -
Kabc: Potassium ABC transporter | ATP [cytosol] + H2O [cytosol] + Potassium [extracellular space] -> ADP [cytosol] + H+ [cytosol] + Potassium [cytosol] + Phosphate [cytosol] | several | 3.6.3.12 | WP_084116075.1 and WP_084116076.1 and WP_084116077.1 | -
LCTSabc: Lactose transport via ABC system (import) | ATP [cytosol] + H2O [cytosol] + Lactose [extracellular space] -> ADP [cytosol] + H+ [cytosol] + Lactose [cytosol] + Phosphate [cytosol] | several | - | WP_084115494.1 and WP_084115781.1 and WP_084116973.1 | -
LCYSTabc: Cysteate transport via ABC system | ATP [cytosol] + H2O [cytosol] + L-Cysteate [extracellular space] -> ADP [cytosol] + H+ [cytosol] + Phosphate [cytosol] + L-Cysteate [cytosol] | several | - | WP_084113248.1 and WP_084113249.1 and WP_084113251.1 | -
LEUt4rpp: L-leucine transport in via sodium symport | L-Leucine [periplasm] + Sodium [periplasm] <-> L-Leucine [cytosol] + Sodium [cytosol] | several | - | - | -
L_LACt3: L LACt3 | L-Lactate [cytosol] + H+ [extracellular space] -> H+ [cytosol] + L-Lactate [extracellular space] | several | - | WP_084113808.1 | -
MALt2r: L malate reversible transport via proton symport | H+ [extracellular space] + L-Malate [extracellular space] <-> H+ [cytosol] + L-Malate [cytosol] | several | - | WP_084113736.1 | -
MALTabc: Maltose transport via ABC system | ATP [cytosol] + H2O [cytosol] + Maltose [extracellular space] -> ADP [cytosol] + H+ [cytosol] + Maltose [cytosol] + Phosphate [cytosol] | several | 3.6.3.19 | - | -
MALTHPabc | ATP [cytosol] + H2O [cytosol] + Maltoheptaose [extracellular space] -> ADP [cytosol] + H+ [cytosol] + Maltoheptaose [cytosol] + Phosphate [cytosol] | several | - | - | -
MAN1Pt6: MAN1P transport inout via proton symport | H+ [extracellular space] + D-Mannose 1-phosphate [extracellular space] <-> H+ [cytosol] + D-Mannose 1-phosphate [cytosol] | several | - | - | -
MANpts: D-mannose transport via PEP:Pyr PTS | Phosphoenolpyruvate [cytosol] + D-Mannose [extracellular space] -> D-Mannose 6-phosphate [cytosol] + Pyruvate [cytosol] | several | - | WP_084115646.1 | -
METabc: L-methionine transport via ABC system | ATP [cytosol] + H2O [cytosol] + L-Methionine [extracellular space] -> ADP [cytosol] + H+ [cytosol] + L-Methionine [cytosol] + Phosphate [cytosol] | several | - | (WP_084115958.1 and WP_084116589.1 and WP_084117125.1) or (WP_084116589.1 and WP_084116590.1 and WP_084117129.1) or (WP_084117271.1 and WP_084117273.1 and WP_084117275.1 and WP_084117277.1 and WP_084117281.1) | -
MGt5: Magnesium transport in/out via permease (no H+) | Magnesium [extracellular space] -> Magnesium [cytosol] | several | - | WP_084115956.1 or WP_084117523.1 or WP_084117758.1 | -
MNabc: Manganese transport via ABC system | ATP [cytosol] + H2O [cytosol] + Mn2+ [extracellular space] -> ADP [cytosol] + H+ [cytosol] + Mn2+ [cytosol] + Phosphate [cytosol] | several | 3.6.3.35 | WP_084116819.1 and WP_084116923.1 | -
MNt2: Manganese transport in via proton symport | H+ [extracellular space] + Mn2+ [extracellular space] -> H+ [cytosol] + Mn2+ [cytosol] | several | - | WP_084117453.1 or WP_084117524.1 or WP_084117693.1 | -
MSO3abc: Methanesulfonate transport via ABC system | ATP [cytosol] + H2O [cytosol] + Methanesulfonate [extracellular space] -> ADP [cytosol] + H+ [cytosol] + Methanesulfonate [cytosol] + Phosphate [cytosol] | several | - | WP_084113248.1 and WP_084113249.1 and WP_084113251.1 | -
OAO5t3pp: O-antigen unit (O5) translocase | H+ [periplasm] + Undecaprenyl diphosphate galactose-rhamnose-mannose-abequose-acetyl [cytosol] -> H+ [cytosol] + Undecaprenyl diphosphate galactose-rhamnose-mannose-abequose-acetyl [periplasm] | several | - | - | -
OAO5t3ex: O-antigen unit (O5) translocase | Undecaprenyl diphosphate galactose-rhamnose-mannose-abequose-acetyl [periplasm] -> Undecaprenyl diphosphate galactose-rhamnose-mannose-abequose-acetyl [extracellular space] | several | - | - | -
OCDCAt2pp: Octadecanoate transport via proton symport | H+ [periplasm] + Octadecanoate (n-C18:0) [periplasm] -> H+ [cytosol] + Octadecanoate (n-C18:0) [cytosol] | several | - | - | -
OCDCEAt2pp: Octadecenoate transport via proton symport | H+ [periplasm] + Octadecenoate (n-C18:1) [periplasm] -> H+ [cytosol] + Octadecenoate (n-C18:1) [cytosol] | several | - | - | -
ORNt2: Ornithine transport in via proton symport | H+ [extracellular space] + L Ornithine [extracellular space] -> H+ [cytosol] + L Ornithine [cytosol] | several | - | WP_084116405.1 | -
PIabc: Phosphate transport via ABC system | ATP [cytosol] + H2O [cytosol] + Phosphate [extracellular space] -> ADP [cytosol] + H+ [cytosol] + 2 Phosphate [cytosol] | several | 3.6.3.27 | WP_084114842.1 | -
PROabc: L-proline transport via ABC system | ATP [cytosol] + H2O [cytosol] + L-Proline [extracellular space] -> ADP [cytosol] + H+ [cytosol] + Phosphate [cytosol] + L-Proline [cytosol] | several | - | WP_084116799.1 and WP_084117297.1 | -
PTRCabc: Putrescine transport via ABC system | ATP [cytosol] + H2O [cytosol] + Putrescine [extracellular space] -> ADP [cytosol] + H+ [cytosol] + Phosphate [cytosol] + Putrescine [cytosol] | several | 3.6.3.31 | WP_084114772.1 and WP_084114773.1 and WP_084114774.1 and WP_084114775.1 | -
RAFFINt2: Raffinose transport in via proton symport | H+ [extracellular space] + Raffinose [extracellular space] -> H+ [cytosol] + Raffinose [cytosol] | several | - | - | -
RIBabc1: D ribose transport out via ABC system | ATP [cytosol] + H2O [cytosol] + D-Ribose [cytosol] -> ADP [cytosol] + H+ [cytosol] + Phosphate [cytosol] + D-Ribose [extracellular space] | several | - | - | -
RIBFLVt2: Riboflavin transport in via proton symport | H+ [extracellular space] + Riboflavin [extracellular space] -> H+ [cytosol] + Riboflavin [cytosol] | several | - | WP_084116300.1 | -
SALCpts: Salicin transport via PEP:Pyr PTS | Phosphoenolpyruvate [cytosol] + Salicin [extracellular space] -> Pyruvate [cytosol] + Salicin 6-phosphate [cytosol] | several | - | WP_084115239.1 and WP_084116561.1 and WP_084117791.1 | -
SERt2r: L serine reversible transport via proton symport | H+ [extracellular space] + L-Serine [extracellular space] <-> H+ [cytosol] + L-Serine [cytosol] | several | - | WP_084115791.1 | -
SO4t2: Sulfate transport in via proton symport | H+ [extracellular space] + Sulfate [extracellular space] -> H+ [cytosol] + Sulfate [cytosol] | several | - | WP_084115078.1 | -
SPMDabc: Spermidine transport via ABC system | ATP [cytosol] + H2O [cytosol] + Spermidine [extracellular space] -> ADP [cytosol] + H+ [cytosol] + Phosphate [cytosol] + Spermidine [cytosol] | several | 3.6.3.31 | WP_084114772.1 and WP_084114773.1 and WP_084114774.1 and WP_084114775.1 | -
St: Sulfur diffusion | Sulfur [extracellular space] <-> Sulfur [cytosol] | several | - | none (spontaneous) | -
SUCpts: Sucrose transport via PEP:Pyr PTS | Phosphoenolpyruvate [cytosol] + Sucrose [extracellular space] -> Pyruvate [cytosol] + Sucrose 6-phosphate [cytosol] | several | - | WP_084115601.1 and WP_084116561.1 and WP_084117791.1 | -
SULAabc: Sulfoacetate transport via ABC system | ATP [cytosol] + H2O [cytosol] + Sulfoacetate [extracellular space] -> ADP [cytosol] + H+ [cytosol] + Phosphate [cytosol] + Sulfoacetate [cytosol] | several | - | WP_084113248.1 and WP_084113249.1 and WP_084113251.1 | -
TAURabc: Taurine transport via ABC system | ATP [cytosol] + H2O [cytosol] + Taurine [extracellular space] -> ADP [cytosol] + H+ [cytosol] + Phosphate [cytosol] + Taurine [cytosol] | several | 3.6.3.36 | WP_084113248.1 and WP_084113249.1 and WP_084113251.1 | -
THMt6: Thymine transport inout via proton symport | H+ [extracellular space] + Thymine [extracellular space] <-> H+ [cytosol] + Thymine [cytosol] | several | - | - | -
TREpts: Trehalose transport via PEP:Pyr PTS | Phosphoenolpyruvate [cytosol] + Trehalose [extracellular space] -> Pyruvate [cytosol] + Alpha,alpha'-Trehalose 6-phosphate [cytosol] | several | 2.7.1.69 | - | -
TRPt2r: L tryptophan reversible transport via proton symport | H+ [extracellular space] + L-Tryptophan [extracellular space] <-> H+ [cytosol] + L-Tryptophan [cytosol] | several | - | WP_084113927.1 | -
TTDCAt2pp: Tetradecanoate transport via proton symport | H+ [periplasm] + Tetradecanoate (n-C14:0) [periplasm] -> H+ [cytosol] + Tetradecanoate (n-C14:0) [cytosol] | several | - | - | -
URAt2: Uracil transport in via proton symport | H+ [extracellular space] + Uracil [extracellular space] -> H+ [cytosol] + Uracil [cytosol] | several | - | WP_084113584.1 or WP_084116226.1 | -
XANt2: Xanthine transport in via proton symport | H+ [extracellular space] + Xanthine [extracellular space] -> H+ [cytosol] + Xanthine [cytosol] | several | - | WP_084115150.1 | -
XYLt2: D-xylose transport in via proton symport | H+ [extracellular space] + D-Xylose [extracellular space] -> H+ [cytosol] + D-Xylose [cytosol] | several | - | WP_084115686.1 or WP_084116714.1 | -
ZN2t4: Zinc transport out via antiport | Zinc [cytosol] + H+ [extracellular space] + Potassium [extracellular space] -> H+ [cytosol] + Potassium [cytosol] + Zinc [extracellular space] | several | - | WP_084116234.1 | -
ZNabc: Zinc transport via ABC system | ATP [cytosol] + H2O [cytosol] + Zinc [extracellular space] -> ADP [cytosol] + H+ [cytosol] + Phosphate [cytosol] + Zinc [cytosol] | several | 3.6.3.5 | (WP_084116819.1 and WP_084116923.1) or (WP_084116295.1 and WP_084117418.1 and WP_084117419.1) or (WP_084116563.1 and WP_084117418.1 and WP_084117419.1) | -